Betaine biosynthesis via choline pathway in Hartmannibacter diazotrophicus

Class: Amine and polyamine biosynthesis. Proteins placed by automatic annotation (unreviewed entries).

Sub-pathway: betaine aldehyde from choline (cytochrome c reductase route)
Step 1 of 1: choline dehydrogenase (EC 1.1.99.1). Genes: betA_2 (HDIA_4711, A0A2C9DD42)
  choline + A = betaine aldehyde + AH2 [RHEA:17433]

Sub-pathway: betaine from betaine aldehyde
Step 1 of 1: betaine-aldehyde dehydrogenase (EC 1.2.1.8). Genes: betB (HDIA_4710, A0A2C9DEA2)
  betaine aldehyde + NAD(+) + H2O = glycine betaine + NADH + 2 H(+) [RHEA:15305]
  betaine aldehyde + NADP(+) + H2O = glycine betaine + NADPH + 2 H(+) [RHEA:30067]
